Selenocysteinyl-tRNA(Sec) biosynthesis in Ruegeria profundi

Class: Aminoacyl-tRNA biosynthesis. Proteins placed by automatic annotation (unreviewed entries).

Sub-pathway: L-seryl-tRNA(Sec) from L-serine and tRNA(Sec)
Step 1 of 1: serine--tRNA ligase (EC 6.1.1.11). Genes: serS (AVO44_02560, A0A0X3U2X6)
  tRNA(Ser) + L-serine + ATP = L-seryl-tRNA(Ser) + AMP + diphosphate + H(+) [RHEA:12292]
  tRNA(Sec) + L-serine + ATP = L-seryl-tRNA(Sec) + AMP + diphosphate + H(+) [RHEA:42580]
